# Protein biosynthesis > organelle machinery > mitochondrial ribosome biogenesis > large ribosomal subunit proteome > component mL53

Organism: Oryza sativa Japonica Group
Source: MapMan bin assignment (MapMan store resource 541)

Genes assigned to this bin (1):
- LOC4329028 (uncharacterized LOC4329028)

Identifier: 17.6.1.2.35
Parent bin: Protein biosynthesis > organelle machinery > mitochondrial ribosome biogenesis > large ribosomal subunit proteome
